L-isoleucine biosynthesis in Natronorubrum halalkaliphilum

Class: Amino-acid biosynthesis. Proteins placed by automatic annotation (unreviewed entries).

Sub-pathway: L-isoleucine from 2-oxobutanoate
Step 1 of 4: acetolactate synthase (EC 2.2.1.6). Genes: ilvB (GS429_08185, A0A6B0VKI4)
  2 pyruvate + H(+) = (2S)-2-acetolactate + CO2 [RHEA:25249]
Step 2 of 4: ketol-acid reductoisomerase (NADP(+)) (EC 1.1.1.86); ketol-acid reductoisomerase [NAD(P)(+)] (EC 1.1.1.383); ketol-acid reductoisomerase (NAD(+)) (EC 1.1.1.382). Genes: ilvC (GS429_08195, A0A6B0VKD9)
  (2R)-2,3-dihydroxy-3-methylbutanoate + NADP(+) = (2S)-2-acetolactate + NADPH + H(+) [RHEA:22068]
  (2R,3R)-2,3-dihydroxy-3-methylpentanoate + NADP(+) = (S)-2-ethyl-2-hydroxy-3-oxobutanoate + NADPH + H(+) [RHEA:13493]
  (2R)-2,3-dihydroxy-3-methylbutanoate + NAD(+) = (2S)-2-acetolactate + NADH + H(+) [RHEA:30627]
Step 3 of 4: dihydroxy-acid dehydratase (EC 4.2.1.9). Genes: ilvD (GS429_14090, A0A6B0VRQ2)
  (2R,3R)-2,3-dihydroxy-3-methylpentanoate = (S)-3-methyl-2-oxopentanoate + H2O [RHEA:27694]
  (2R)-2,3-dihydroxy-3-methylbutanoate = 3-methyl-2-oxobutanoate + H2O [RHEA:24809]
Step 4 of 4: branched-chain-amino-acid transaminase (EC 2.6.1.42). Genes: ilvE (GS429_03800, A0A6B0VJ97)
  L-leucine + 2-oxoglutarate = 4-methyl-2-oxopentanoate + L-glutamate [RHEA:18321]
  L-isoleucine + 2-oxoglutarate = (S)-3-methyl-2-oxopentanoate + L-glutamate [RHEA:24801]
  L-valine + 2-oxoglutarate = 3-methyl-2-oxobutanoate + L-glutamate [RHEA:24813]

Not placed at a step:
Other members. Genes: ilvN (GS429_08190, A0A6B0VN98), GS429_13545 (A0A6B0VNF6)
